A KEGG organism pathway
Organism: Denitratisoma oestradiolicum (Prokaryotes > Bacteria > Betaproteobacteria > Denitratisoma)
The steps and any description are KEGG's general ones. This genome's genes are matched to them by orthology.

## Reaction sequence 1 (genes listed for only part of it)
(1) GTP => 2,5-Diamino-6-(5-phospho-D-ribosylamino)pyrimidin-4(3H)-one. GTP + 4 H2O <=> Formate + 2,5-Diamino-6-(5-phospho-D-ribosylamino)pyrimidin-4(3H)-one + 2 Orthophosphate (R00425, EC 3.5.4.25). Catalysed by 3,4-dihydroxy 2-butanone 4-phosphate synthase / GTP cyclohydrolase II: ribB (DENOEST_3799).
(2) 2,5-Diamino-6-(5-phospho-D-ribosylamino)pyrimidin-4(3H)-one => 5-Amino-6-(5'-phosphoribosylamino)uracil. 2,5-Diamino-6-(5-phospho-D-ribosylamino)pyrimidin-4(3H)-one + H2O <=> 5-Amino-6-(5'-phosphoribosylamino)uracil + Ammonia (R03459, EC 3.5.4.26). Catalysed by diaminohydroxyphosphoribosylaminopyrimidine deaminase / 5-amino-6-(5-phosphoribosylamino)uracil reductase: ribD (DENOEST_3562).
(3) 5-Amino-6-(5'-phosphoribosylamino)uracil => 5-Amino-6-(5'-phospho-D-ribitylamino)uracil. 5-Amino-6-(5'-phospho-D-ribitylamino)uracil + NADP+ <=> 5-Amino-6-(5'-phosphoribosylamino)uracil + NADPH + H+ (R03458, EC 1.1.1.193). Catalysed by diaminohydroxyphosphoribosylaminopyrimidine deaminase / 5-amino-6-(5-phosphoribosylamino)uracil reductase: ribD.
(4) 5-Amino-6-(5'-phospho-D-ribitylamino)uracil => 5-Amino-6-(1-D-ribitylamino)uracil. Reaction R07280. No gene is listed for this step.
(5) New starting compound: D-Ribulose 5-phosphate => L-3,4-Dihydroxybutan-2-one 4-phosphate. D-Ribulose 5-phosphate <=> L-3,4-Dihydroxybutan-2-one 4-phosphate + Formate (R07281, EC 4.1.99.12). Catalysed by 3,4-dihydroxy 2-butanone 4-phosphate synthase / GTP cyclohydrolase II: ribB.
(6) 5-Amino-6-(1-D-ribitylamino)uracil + L-3,4-Dihydroxybutan-2-one 4-phosphate => 6,7-Dimethyl-8-(D-ribityl)lumazine. 5-Amino-6-(1-D-ribitylamino)uracil + L-3,4-Dihydroxybutan-2-one 4-phosphate <=> 6,7-Dimethyl-8-(D-ribityl)lumazine + 2 H2O + Orthophosphate (R04457, EC 2.5.1.78). Catalysed by 6,7-dimethyl-8-ribityllumazine synthase: ribE (DENOEST_3798).
(7) 6,7-Dimethyl-8-(D-ribityl)lumazine => Riboflavin. 2 6,7-Dimethyl-8-(D-ribityl)lumazine <=> Riboflavin + 5-Amino-6-(1-D-ribitylamino)uracil (R00066, EC 2.5.1.9). Catalysed by riboflavin synthase: ribE (DENOEST_0118).
(8) Riboflavin => FMN. ATP + Riboflavin <=> ADP + FMN (R00549, EC 2.7.1.26). Catalysed by riboflavin kinase / FMN adenylyltransferase: ribF (DENOEST_0869).
(9) FMN => FAD. ATP + FMN <=> Diphosphate + FAD (R00161, EC 2.7.7.2). Catalysed by riboflavin kinase / FMN adenylyltransferase: ribF.

## Further reactions
  FMN => Riboflavin. FMN + H2O <=> Riboflavin + Orthophosphate (R00548, EC 3.1.3.2). Catalysed by acid phosphatase (class A): DENOEST_2358.
  Reduced FMN => Dimethylbenzimidazole. Reduced FMN + Oxygen <=> Dimethylbenzimidazole + D-Erythrose 4-phosphate + H2O (R09083, EC 1.13.11.79). Catalysed by 5,6-dimethylbenzimidazole synthase: bluB (DENOEST_2511).
  Dimethylallyl phosphate + Reduced FMN => Prenylated FMNH2. Dimethylallyl phosphate + Reduced FMN <=> Prenylated FMNH2 + Orthophosphate (R11225, EC 2.5.1.129). Catalysed by flavin prenyltransferase: ubiX (DENOEST_0127).
  Dimethylallyl diphosphate => Dimethylallyl phosphate. Dimethylallyl diphosphate + H2O <=> Dimethylallyl phosphate + Orthophosphate (R12896, EC 3.6.1.-). Catalysed by ADP-ribose diphosphatase: DENOEST_0963.

This pathway is Riboflavin metabolism - Denitratisoma oestradiolicum.
KEGG pathway doe00740
Class: Metabolism > Metabolism of cofactors and vitamins
